Digestion of dietary lipid

Organism: Drosophila melanogaster
Source: Reactome R-DME-192456; GO: lipid digestion (GO:0044241)

Inferred computationally, by protein orthology, from the curated human pathway; names of forms and residue numbers follow that pathway's proteins.

Part of: Digestion

PMID: 11514232, 12454260

Steps (the source gives no order):

(1) LIPs hydrolyze TG to DAG and LCFA
H2O + TAGs => DAGs + LCFAs + H+
Takes place in: extracellular region
Catalysed by: digestive LIPs, lipoprotein lipase activity (EC 3.1.1.34)
Where:
  TAGs = triglyceride
  DAGs = diglyceride
  LCFAs = long-chain fatty acid
  digestive LIPs = any of Homologues of LIPF, Homologues of PNLIPRP1
  Homologues of LIPF = any of LIPF (CG17097), Lip4(20-398), Lip1(20-398), Lip3(20-398), LIPF (CG11598), vaha (CG8093)(20-398), LIPF (CG11406), LIPF (CG31091), LIPF (CG3635), LIPF (CG31089), LIPF (CG6753), LIPF (CG11608), LIPF (CG11600), LIPF (CG18530), Lip2(20-398), LIPF (CG31871), Acp (CG18284)(20-398), LIPF (CG31872), LIPF (CG7329), LIPF (CG18302), LIPF (CG18301), mag(20-398), LIPF (CG2772)
  Homologues of PNLIPRP1 = any of PNLIPRP1 (CG13562), Dmel\CG6472, CG9966 (CG34448), chr2L_10724193_10724543.0 (CG6431), cg5665(18-467), Yp1(18-467), Yp2(18-467), Yp3(18-467), anon-SAGE:Wang-122 (CG14034), CG9966 (CG34447), Dmel\CG17292, Dmel\CG6675, DmelL1 (CG6271), DmelL2 (CG6277), Dmel\CG6283, Dmel\CG17191, Dmel\CG17192, Dmel\CG6295, DmelL7 (CG6296), Dmel\CG4582, sxe2(18-467), Dmel\CG13282, CG31686 (CG4267), Dmel\CG18641, Dmel\CG10163, Dmel\CG10116, Dmel\CG6847, Dmel\CG5162, CT41369 (CG18258), Dmel\CG10357(18-467), Dmel\CG1986
PMID: 10358049

(2) Digestion of triacylglycerols by extracellular pancreatic lipase-related protein 2
H2O + TAGs => DAGs + LCFAs + H+
Takes place in: extracellular region
Catalysed by: PNLIPRP2-like proteins, monoacylglycerol lipase activity (EC 3.1.1.23)
Where:
  PNLIPRP2-like proteins = any of Dmel\CG10357(18-469), Homologues of PNLIP, Homologues of PNLIPRP1
  Homologues of PNLIP = any of PNLIP (CG13562), PNLIP (CG6472), PNLIP (CG34448), PNLIP (CG6431), cg5665(17-465), Yp1(17-465), Yp2(17-465), Yp3(17-465), PNLIP (CG14034), PNLIP (CG34447), PNLIP (CG17292), PNLIP (CG6675), PNLIP (CG6271), PNLIP (CG6277), PNLIP (CG6283), PNLIP (CG17191), PNLIP (CG17192), PNLIP (CG6295), PNLIP (CG6296), PNLIP (CG4582), sxe2(17-465), PNLIP (CG13282), PNLIP (CG4267), PNLIP (CG18641), PNLIP (CG10163), PNLIP (CG10116), PNLIP (CG6847), PNLIP (CG5162), PNLIP (CG18258), PNLIP (CG10357), PNLIP (CG1986)
PMID: 1379598

(3) Digestion of monoacylglycerols by extracellular CEL (bile salt-dependent lipase)
H2O + MAG => glycerol + LCFAs + H+
Takes place in: extracellular region
Catalysed by: dimerized CEL:bile salt complex, monoacylglycerol lipase activity (EC 3.1.1.23)
Where:
  MAG = monoacylglycerol
  dimerized CEL:bile salt complex = complex of 2 CEL:bile salt complex
  CEL:bile salt complex = complex of 2 bile salts and acids, Homologues of CEL
  bile salts and acids = any of CCA, GCCA, TCCA, CDCA, GCDCA, TCDCA
  CCA = cholate
  GCCA = glycocholate
  TCCA = taurocholate
  CDCA = chenodeoxycholate
  GCDCA = glycochenodeoxycholate
  TCDCA = taurochenodeoxycholate
  Homologues of CEL = any of Nlg4, Nlg2, Nlg3(21-753), Nlg1
PMID: 11514232, 2066663, 2318975, 15265857, 7350913

(4) Digestion of cholesterol esters by extracellular CEL (bile salt-dependent lipase)
H2O + CHEST => CHOL + LCFAs + H+
Takes place in: extracellular region
Catalysed by: dimerized CEL:bile salt complex, sterol ester esterase activity (EC 3.1.1.13)
Where:
  CHEST = cholesteryl ester
  CHOL = cholesterol
PMID: 11514232, 2066663, 2318975, 15265857, 7350913

(5) Digestion of triacylglycerols by extracellular CEL (bile salt-dependent lipase)
H2O + TAGs => DAGs + LCFAs + H+
Takes place in: extracellular region
Catalysed by: dimerized CEL:bile salt complex, monoacylglycerol lipase activity (EC 3.1.1.23)
PMID: 11514232, 2066663, 2318975, 15265857, 7350913, 7350912

Members (58): CG10116, CG10163, CG10357, CG11406, CG11598, CG11600, CG11608, CG13282, CG13562, CG14034, CG17097, CG17191, CG17192, CG17292, CG18258, CG18284, CG18301, CG18302, CG18530, CG18641, CG1986, CG2772, CG31089, CG31091, CG31871, CG31872, CG34447, CG34448, CG3635, CG4267, CG4582, CG5162, CG5665, CG6271, CG6277, CG6283, CG6295, CG6296, CG6431, CG6472, CG6675, CG6753, CG6847, CG7329, CG8093, Lip1, Lip2, Lip3, Lip4, Nlg1, Nlg2, Nlg3, Nlg4, Yp1, Yp2, Yp3, mag, sxe2